CDP-diacylglycerol biosynthesis in Acetobacter oryzoeni

Class: Phospholipid metabolism. Proteins placed by automatic annotation (unreviewed entries).

Sub-pathway: CDP-diacylglycerol from sn-glycerol 3-phosphate
Step 2 of 3: 1-acylglycerol-3-phosphate O-acyltransferase (EC 2.3.1.51). Genes: EOV40_003605 (A0A5B9GFF7)
  a 1-acyl-sn-glycero-3-phosphate + an acyl-CoA = a 1,2-diacyl-sn-glycero-3-phosphate + CoA [RHEA:19709]
Step 3 of 3: phosphatidate cytidylyltransferase (EC 2.7.7.41). Genes: EOV40_003035 (A0A5B9GF25)
  a 1,2-diacyl-sn-glycero-3-phosphate + CTP + H(+) = a CDP-1,2-diacyl-sn-glycerol + diphosphate [RHEA:16229]
